Organism: Duncaniella sp. C9, genome GCF_004803935.1 (Bacteroidota); 3 of 4 orthologous groups of one pathway present.

- ProB, Glutamate 5-kinase (COG0263; EC 2.7.2.11): E7745_RS07670 (WP_107031565.1, 363 aa)
  L-glutamate + ATP = L-glutamyl 5-phosphate + ADP
- ProA, Gamma-glutamyl phosphate reductase (COG0014; EC 1.2.1.41): E7745_RS07675 (WP_123399744.1, 417 aa)
  L-glutamate 5-semialdehyde + phosphate + NADP(+) = L-glutamyl 5-phosphate + NADPH + H(+)
- ProC, Pyrroline-5-carboxylate reductase (COG0345; EC 1.5.1.2): E7745_RS07665 (WP_124075543.1, 259 aa)
  (1) L-proline + NAD(+) = (S)-1-pyrroline-5-carboxylate + NADH + 2 H(+). (2) L-proline + NADP(+) = (S)-1-pyrroline-5-carboxylate + NADPH + 2 H(+)
Not found in this genome: OCDMu (COG2423)

Pathway or system: Proline biosynthesis.
